Organism: Streptococcus ictaluri 707-05. Proteins placed by automatic annotation (unreviewed entries).

Sub-pathway: acetyl-CoA from acetate
Step 1 of 2: acetate kinase (EC 2.7.2.1). Genes: ackA (STRIC_1752, G5K4L5)
  acetate + ATP = acetyl phosphate + ADP [RHEA:11352]

Pathway: acetyl-CoA biosynthesis (metabolic intermediate biosynthesis) in Streptococcus ictaluri 707-05.
